Cytoskeleton organisation > microtubular network > microtubule Tubulin heterodimer formation > CCT-interacting tubulin folding cofactor (PLP3)
Ceratophyllum demersum, MapMan bin assignment (PLAZA 5.0)

Identifier: 20.1.2.3
Parent bin: Cytoskeleton organisation > microtubular network > microtubule Tubulin heterodimer formation

Genes assigned to this bin (2):
- CDE10G0804
- CDE10G0985
